MapMan bin: Cell wall organisation > pectin > modification and degradation > polygalacturonase activities > regulatory protein of polygalacturonase activity
Species: Oryza sativa Japonica Group
Database: MapMan bin assignment (MapMan store resource 541)
Identifier: 21.3.5.1.4
Parent bin: Cell wall organisation > pectin > modification and degradation > polygalacturonase activities

Genes assigned to this bin (3):
- LOC4345440 (BURP domain-containing protein 12-like)
- LOC4348595 (BURP domain-containing protein 16-like)
- LOC4346754 (BURP domain-containing protein 14)
